# Nutrient uptake > nitrogen assimilation > aspartate aminotransferase

Organism: Saccharum spontaneum
Source: MapMan bin assignment (PLAZA 5.0)

Genes assigned to this bin (15):
Sspon.03G0006020-1A, Sspon.04G0001470-1P, Sspon.04G0001470-4D, Sspon.04G0001470-3C, Sspon.04G0014500-1A, Sspon.04G0001470-1A, Sspon.04G0014500-1P, Sspon.04G0014500-2B, Sspon.04G0001470-2B, Sspon.04G0014500-4D, Sspon.03G0006020-2B, Sspon.04G0014500-3C, Sspon.03G0031040-1B, Sspon.03G0006020-3C, Sspon.04G0001470-2P

Identifier: 25.1.6
Parent bin: Nutrient uptake > nitrogen assimilation
